# 25 > 5 > 1 > 3

Organism: Solanum tuberosum
Source: MapMan bin assignment (Mercator4 v7, UniTato)

Genes assigned to this bin (1):
- Soltu.DM.02G011270

Identifier: 25.5.1.3
Parent bin: Nutrient uptake > other micronutrient homeostasis > copper
